# PLANT_EXTERNAL_RESPONSE_LIKE_KINASE_PPC:1.6.2

Organism: Gossypium arboreum
Source: PlantGSEA

PPC:1.6.2 Plant External Response Like Kinase

Genes (28):
- Cotton_A_17464
- Cotton_A_14638
- Cotton_A_25788
- Cotton_A_00217
- Cotton_A_17027
- Cotton_A_38620
- Cotton_A_32564
- Cotton_A_19587
- Cotton_A_35824
- Cotton_A_12764
- Cotton_A_18065
- Cotton_A_01622
- Cotton_A_40250
- Cotton_A_19387
- Cotton_A_29238
- Cotton_A_41081
- Cotton_A_40117
- Cotton_A_37082
- Cotton_A_41130
- Cotton_A_10355
- Cotton_A_11160
- Cotton_A_17881
- Cotton_A_09434
- Cotton_A_32043
- Cotton_A_06899
- Cotton_A_18659
- Cotton_A_05433
- Cotton_A_14509
